Organism: Homo sapiens
Modification: phosphorylation
Evidence: text mining, prediction, high-throughput screens or automatic expansion of pathway diagrams; not curated as such by hand; the effect may be indirect

Proteins and sites reported downstream:
- RYR2: Ser2808 [Sparser; PMID 21798098]
- STAT3: Tyr705 [Sparser; PMID 22291922]

Upstream protein: SNCG
Protein name: Gamma-synuclein